One subsystem of EMBL GEMs Cesiribacter andamanensis AMV16, a genome-scale metabolic model of Cesiribacter andamanensis AMV16: 96 reactions and 14 genes.
The model file names no subsystems; reactions are grouped by the subsystem or pathway that their identifiers have in BiGG, VMH, KEGG or MetaCyc, so a group may be only a fragment of its pathway.

1. 2-acyl-glycerophospho-glycerol acyltransferase (n-C12:0)
   2-Acyl-sn-glycero-3-phosphoglycerol (n-C12:0) + ATP + Dodecanoate (n-C12:0) → AMP + Phosphatidylglycerol (didodecanoyl, n-C12:0) + Diphosphate  (cytosol)

2. 2-acyl-glycerophospho-glycerol acyltransferase (n-C14:0)
   2-Acyl-sn-glycero-3-phosphoglycerol (n-C14:0) + ATP + Tetradecanoate (n-C14:0) → AMP + Phosphatidylglycerol (ditetradecanoyl, n-C14:0) + Diphosphate  (cytosol)

3. 2-acyl-glycerophospho-glycerol acyltransferase (n-C14:1)
   2-Acyl-sn-glycero-3-phosphoglycerol (n-C14:1) + ATP + Tetradecenoate (n-C14:1) → AMP + Phosphatidylglycerol (ditetradec-7-enoyl, n-C14:1) + Diphosphate  (cytosol)

4. Diacylglycerol kinase (n-C16:0), EC 2.7.1.107
   1,2-Diacyl-sn-glycerol (dihexadecanoyl, n-C16:0) + ATP → ADP + H+ + 1,2-dihexadecanoyl-sn-glycerol 3-phosphate  (cytosol)
   Genes: WP_009196309.1

5. CDP-diacylglycerol synthetase (n-C16:0), EC 2.7.7.41
   CTP + H+ + 1,2-dihexadecanoyl-sn-glycerol 3-phosphate → CDP-1,2-dihexadecanoylglycerol + Diphosphate  (cytosol)
   Genes: WP_009194107.1 or WP_009195986.1

6. Phosphatidylserine syntase (n-C16:0), EC 2.7.8.8
   CDP-1,2-dihexadecanoylglycerol + L-Serine → CMP + H+ + Phosphatidylserine (dihexadecanoyl, n-C16:0)  (cytosol)
   Genes: WP_009193723.1

7. Phosphatidylserine decarboxylase (n-C16:0), EC 4.1.1.65
   H+ + Phosphatidylserine (dihexadecanoyl, n-C16:0) → CO2 + Phosphatidylethanolamine (dihexadecanoyl, n-C16:0)  (cytosol)
   Genes: WP_009194105.1

8. Diacylglycerol kinase (n-C16:1)
   1,2-Diacyl-sn-glycerol (dihexadec-9-enoyl, n-C16:1) + ATP → ADP + H+ + 1,2-dihexadec-9-enoyl-sn-glycerol 3-phosphate  (cytosol)
   Genes: WP_009196309.1

9. CDP-diacylglycerol synthetase (n-C16:1), EC 2.7.7.41
   CTP + H+ + 1,2-dihexadec-9-enoyl-sn-glycerol 3-phosphate → CDP-1,2-dihexadec-9-enoylglycerol + Diphosphate  (cytosol)
   Genes: WP_009194107.1 or WP_009195986.1

10. Phosphatidylglycerol synthase (n-C16:1), EC 2.7.8.5
   CDP-1,2-dihexadec-9-enoylglycerol + Glycerol 3-phosphate → CMP + H+ + Phosphatidylglycerophosphate (dihexadec-9-enoyl, n-C16:1)  (cytosol)

11. Phosphatidylglycerol phosphate phosphatase (n-C16:1), EC 3.1.3.27
   H2O + Phosphatidylglycerophosphate (dihexadec-9-enoyl, n-C16:1) → Phosphatidylglycerol (dihexadec-9-enoyl, n-C16:1) + Phosphate  (cytosol)

12. Phosphatidylserine syntase (n-C16:1), EC 2.7.8.8
   CDP-1,2-dihexadec-9-enoylglycerol + L-Serine → CMP + H+ + Phosphatidylserine (dihexadec-9-enoyl, n-C16:1)  (cytosol)
   Genes: WP_009193723.1

13. Phosphatidylserine decarboxylase (n-C16:1), EC 4.1.1.65
   H+ + Phosphatidylserine (dihexadec-9-enoyl, n-C16:1) → CO2 + Phosphatidylethanolamine (dihexadec-9enoyl, n-C16:1)  (cytosol)
   Genes: WP_009194105.1

14. Diacylglycerol kinase (n-C18:1)
   1,2-Diacyl-sn-glycerol (dioctadec-11-enoyl, n-C18:1) + ATP → ADP + H+ + 1,2-dioctadec-11-enoyl-sn-glycerol 3-phosphate  (cytosol)
   Genes: WP_009196309.1

15. CDP-diacylglycerol synthetase (n-C18:1), EC 2.7.7.41
   CTP + H+ + 1,2-dioctadec-11-enoyl-sn-glycerol 3-phosphate → CDP-1,2-dioctadec-11-enoylglycerol + Diphosphate  (cytosol)
   Genes: WP_009194107.1 or WP_009195986.1

16. Phosphatidylglycerol synthase (n-C18:1), EC 2.7.8.5
   CDP-1,2-dioctadec-11-enoylglycerol + Glycerol 3-phosphate → CMP + H+ + Phosphatidylglycerophosphate (dioctadec-11-enoyl, n-C18:1)  (cytosol)

17. Phosphatidylglycerol phosphate phosphatase (n-C18:1), EC 3.1.3.27
   H2O + Phosphatidylglycerophosphate (dioctadec-11-enoyl, n-C18:1) → Phosphatidylglycerol (dioctadec-11-enoyl, n-C18:1) + Phosphate  (cytosol)

18. Phosphatidylserine syntase (n-C18:1), EC 2.7.8.8
   CDP-1,2-dioctadec-11-enoylglycerol + L-Serine → CMP + H+ + Phosphatidylserine (dioctadec-11-enoyl, n-C18:1)  (cytosol)
   Genes: WP_009193723.1

19. Phosphatidylserine decarboxylase (n-C18:1), EC 4.1.1.65
   H+ + Phosphatidylserine (dioctadec-11-enoyl, n-C18:1) → CO2 + Phosphatidylethanolamine (dioctadec-11-enoyl, n-C18:1)  (cytosol)
   Genes: WP_009194105.1

20. Glycerophosphodiester phosphodiesterase (Glycerophosphoglycerol), EC 3.1.4.46
   Glycerophosphoglycerol + H2O → Glycerol + Glycerol 3-phosphate + H+  (cytosol)
   Genes: WP_009193826.1

21. Glycerol-3-phosphate acyltransferase (C12:0), EC 2.3.1.15
   Dodecanoyl-ACP (n-C12:0ACP) + Glycerol 3-phosphate → 1-dodecanoyl-sn-glycerol 3-phosphate + Acyl carrier protein  (cytosol)

22. 1-tetradecanoyl-sn-glycerol 3-phosphate O-acyltransferase (n-C12:0), EC 2.3.1.51
   1-dodecanoyl-sn-glycerol 3-phosphate + Dodecanoyl-ACP (n-C12:0ACP) → Acyl carrier protein + 1,2-didodecanoyl-sn-glycerol 3-phosphate  (cytosol)
   Genes: WP_009196307.1 or WP_009197591.1

23. CDP-diacylglycerol synthetase (n-C12:0), EC 2.7.7.41
   CTP + H+ + 1,2-didodecanoyl-sn-glycerol 3-phosphate → CDP-1,2-didodecanoylglycerol + Diphosphate  (cytosol)
   Genes: WP_009194107.1 or WP_009195986.1

24. Phosphatidylserine syntase (n-C12:0), EC 2.7.8.8
   CDP-1,2-didodecanoylglycerol + L-Serine → CMP + H+ + Phosphatidylserine (didodecanoyl, n-C12:0)  (cytosol)
   Genes: WP_009193723.1

25. Phosphatidylserine decarboxylase (n-C12:0), EC 4.1.1.65
   H+ + Phosphatidylserine (didodecanoyl, n-C12:0) → CO2 + Phosphatidylethanolamine (didodecanoyl, n-C12:0)  (cytosol)
   Genes: WP_009194105.1

26. Phosphatidate phosphatase (n-C12:0)
   H2O + 1,2-didodecanoyl-sn-glycerol 3-phosphate → 1,2-Diacyl-sn-glycerol (didodecanoyl, n-C12:0) + Phosphate  (cytosol)

27. Diacylglycerol kinase (n-C12:0)
   1,2-Diacyl-sn-glycerol (didodecanoyl, n-C12:0) + ATP → ADP + H+ + 1,2-didodecanoyl-sn-glycerol 3-phosphate  (cytosol)
   Genes: WP_009196309.1

28. Glycerol-3-phosphate acyltransferase (C14:0), EC 2.3.1.15
   Glycerol 3-phosphate + Myristoyl-ACP (n-C14:0ACP) → 1-tetradecanoyl-sn-glycerol 3-phosphate + Acyl carrier protein  (cytosol)

29. 1-tetradecanoyl-sn-glycerol 3-phosphate O-acyltransferase (n-C14:0), EC 2.3.1.51
   1-tetradecanoyl-sn-glycerol 3-phosphate + Myristoyl-ACP (n-C14:0ACP) → Acyl carrier protein + 1,2-ditetradecanoyl-sn-glycerol 3-phosphate  (cytosol)
   Genes: WP_009196307.1 or WP_009197591.1

30. CDP-diacylglycerol synthetase (n-C14:0), EC 2.7.7.41
   CTP + H+ + 1,2-ditetradecanoyl-sn-glycerol 3-phosphate → CDP-1,2-ditetradecanoylglycerol + Diphosphate  (cytosol)
   Genes: WP_009194107.1 or WP_009195986.1

31. Phosphatidylserine syntase (n-C14:0)
   CDP-1,2-ditetradecanoylglycerol + L-Serine → CMP + H+ + Phosphatidylserine (ditetradecanoyl, n-C14:0)  (cytosol)
   Genes: WP_009193723.1

32. Phosphatidylserine decarboxylase (n-C14:0)
   H+ + Phosphatidylserine (ditetradecanoyl, n-C14:0) → CO2 + Phosphatidylethanolamine (ditetradecanoyl, n-C14:0)  (cytosol)
   Genes: WP_009194105.1

33. Phosphatidate phosphatase (n-C14:0)
   H2O + 1,2-ditetradecanoyl-sn-glycerol 3-phosphate → 1,2-Diacyl-sn-glycerol (ditetradecanoyl, n-C14:0) + Phosphate  (cytosol)

34. Diacylglycerol kinase (n-C14:0)
   1,2-Diacyl-sn-glycerol (ditetradecanoyl, n-C14:0) + ATP → ADP + H+ + 1,2-ditetradecanoyl-sn-glycerol 3-phosphate  (cytosol)
   Genes: WP_009196309.1

35. Glycerol-3-phosphate acyltransferase (C14:1), EC 2.3.1.15
   Glycerol 3-phosphate + Cis-tetradec-7-enoyl-[acyl-carrier protein] (n-C14:1) → 1-tetradec-7-enoyl-sn-glycerol 3-phosphate + Acyl carrier protein  (cytosol)

36. 1-tetradec-7-enoyl-sn-glycerol 3-phosphate O-acyltransferase (n-C14:1), EC 2.3.1.51
   1-tetradec-7-enoyl-sn-glycerol 3-phosphate + Cis-tetradec-7-enoyl-[acyl-carrier protein] (n-C14:1) → Acyl carrier protein + 1,2-ditetradec-7-enoyl-sn-glycerol 3-phosphate  (cytosol)
   Genes: WP_009196307.1

37. CDP-diacylglycerol synthetase (n-C14:1), EC 2.7.7.41
   CTP + H+ + 1,2-ditetradec-7-enoyl-sn-glycerol 3-phosphate → CDP-1,2-ditetradec-7-enoylglycerol + Diphosphate  (cytosol)
   Genes: WP_009194107.1

38. Phosphatidylserine syntase (n-C14:1)
   CDP-1,2-ditetradec-7-enoylglycerol + L-Serine → CMP + H+ + Phosphatidylserine (ditetradec-7-enoyl, n-C14:1)  (cytosol)
   Genes: WP_009193723.1

39. Phosphatidylserine decarboxylase (n-C14:1)
   H+ + Phosphatidylserine (ditetradec-7-enoyl, n-C14:1) → CO2 + Phosphatidylethanolamine (ditetradec-7-enoyl, n-C14:1)  (cytosol)
   Genes: WP_009194105.1

40. Phosphatidate phosphatase (n-C14:1)
   H2O + 1,2-ditetradec-7-enoyl-sn-glycerol 3-phosphate → 1,2-Diacyl-sn-glycerol (ditetradec-7-enoyl, n-C14:1) + Phosphate  (cytosol)

41. Diacylglycerol kinase (n-C14:1)
   1,2-Diacyl-sn-glycerol (ditetradec-7-enoyl, n-C14:1) + ATP → ADP + H+ + 1,2-ditetradec-7-enoyl-sn-glycerol 3-phosphate  (cytosol)
   Genes: WP_009196309.1

42. Glycerol-3-phosphate acyltransferase (C16:0), EC 2.3.1.15
   Glycerol 3-phosphate + Palmitoyl-ACP (n-C16:0ACP) → 1-hexadecanoyl-sn-glycerol 3-phosphate + Acyl carrier protein  (cytosol)
   Genes: WP_009193747.1

43. 1-hexadecanoyl-sn-glycerol 3-phosphate O-acyltransferase (n-C16:0), EC 2.3.1.51
   1-hexadecanoyl-sn-glycerol 3-phosphate + Palmitoyl-ACP (n-C16:0ACP) → Acyl carrier protein + 1,2-dihexadecanoyl-sn-glycerol 3-phosphate  (cytosol)
   Genes: WP_009195186.1 or WP_009196307.1 or WP_009197591.1

44. Glycerol-3-phosphate acyltransferase (C16:1), EC 2.3.1.15
   Glycerol 3-phosphate + Cis-hexadec-9-enoyl-[acyl-carrier protein] (n-C16:1) → 1-hexadec-9-enoyl-sn-glycerol 3-phosphate + Acyl carrier protein  (cytosol)
   Genes: WP_009193747.1

45. 1-hexadec-7-enoyl-sn-glycerol 3-phosphate O-acyltransferase (n-C16:1), EC 2.3.1.51
   1-hexadec-9-enoyl-sn-glycerol 3-phosphate + Cis-hexadec-9-enoyl-[acyl-carrier protein] (n-C16:1) → Acyl carrier protein + 1,2-dihexadec-9-enoyl-sn-glycerol 3-phosphate  (cytosol)
   Genes: WP_009196307.1 or WP_009197591.1

46. Glycerol-3-phosphate acyltransferase (C18:0), EC 2.3.1.15
   Glycerol 3-phosphate + Octadecanoyl-ACP (n-C18:0ACP) → 1-octadecanoyl-sn-glycerol 3-phosphate + Acyl carrier protein  (cytosol)
   Genes: WP_009193747.1

47. 1-octadecanoyl-sn-glycerol 3-phosphate O-acyltransferase (n-C18:0), EC 2.3.1.51
   1-octadecanoyl-sn-glycerol 3-phosphate + Octadecanoyl-ACP (n-C18:0ACP) → Acyl carrier protein + 1,2-dioctadecanoyl-sn-glycerol 3-phosphate  (cytosol)
   Genes: WP_009196307.1 or WP_009197591.1

48. CDP-diacylglycerol synthetase (n-C18:0), EC 2.7.7.41
   CTP + H+ + 1,2-dioctadecanoyl-sn-glycerol 3-phosphate → CDP-1,2-dioctadecanoylglycerol + Diphosphate  (cytosol)
   Genes: WP_009194107.1 or WP_009195986.1

49. Phosphatidylglycerol synthase (n-C18:0), EC 2.7.8.5
   CDP-1,2-dioctadecanoylglycerol + Glycerol 3-phosphate → CMP + H+ + Phosphatidylglycerophosphate (dioctadecanoyl, n-C18:0)  (cytosol)

50. Phosphatidylglycerol phosphate phosphatase (n-C18:0), EC 3.1.3.27
   H2O + Phosphatidylglycerophosphate (dioctadecanoyl, n-C18:0) → Phosphatidylglycerol (dioctadecanoyl, n-C18:0) + Phosphate  (cytosol)

51. Phosphatidylserine syntase (n-C18:0), EC 2.7.8.8
   CDP-1,2-dioctadecanoylglycerol + L-Serine → CMP + H+ + Phosphatidylserine (dioctadecanoyl, n-C18:0)  (cytosol)
   Genes: WP_009193723.1

52. Phosphatidylserine decarboxylase (n-C18:0), EC 4.1.1.65
   H+ + Phosphatidylserine (dioctadecanoyl, n-C18:0) → CO2 + Phosphatidylethanolamine (dioctadecanoyl, n-C18:0)  (cytosol)
   Genes: WP_009194105.1

53. Phosphatidate phosphatase (n-C18:0)
   H2O + 1,2-dioctadecanoyl-sn-glycerol 3-phosphate → 1,2-Diacyl-sn-glycerol (dioctadecanoyl, n-C18:0) + Phosphate  (cytosol)

54. Diacylglycerol kinase (n-C18:0)
   1,2-Diacyl-sn-glycerol (dioctadecanoyl, n-C18:0) + ATP → ADP + H+ + 1,2-dioctadecanoyl-sn-glycerol 3-phosphate  (cytosol)
   Genes: WP_009196309.1

55. Glycerol-3-phosphate acyltransferase (C18:1), EC 2.3.1.15
   Glycerol 3-phosphate + Cis-octadec-11-enoyl-[acyl-carrier protein] (n-C18:1) → 1-octadec-11-enoyl-sn-glycerol 3-phosphate + Acyl carrier protein  (cytosol)
   Genes: WP_009193747.1

56. 1-octadec-7-enoyl-sn-glycerol 3-phosphate O-acyltransferase (n-C18:1), EC 2.3.1.51
   1-octadec-11-enoyl-sn-glycerol 3-phosphate + Cis-octadec-11-enoyl-[acyl-carrier protein] (n-C18:1) → Acyl carrier protein + 1,2-dioctadec-11-enoyl-sn-glycerol 3-phosphate  (cytosol)
   Genes: WP_009196307.1 or WP_009197591.1

57. Glycerol-3-phosphate dehydrogenase (NAD), EC 1.1.1.94
   Glycerol 3-phosphate + Nicotinamide adenine dinucleotide ⇌ Dihydroxyacetone phosphate + H+ + Nicotinamide adenine dinucleotide - reduced  (cytosol)
   Genes: WP_009193783.1 or WP_009196670.1

58. Lysophospholipase L2 (2-acylglycerophosphoethanolamine, n-C16:0), EC 3.1.1.5
   2-Acyl-sn-glycero-3-phosphoethanolamine (n-C16:0) + H2O → Sn-Glycero-3-phosphoethanolamine + H+ + Hexadecanoate (n-C16:0)  (cytosol)
   Genes: WP_009196327.1

59. Glycerophosphodiester phosphodiesterase (Glycerophosphoethanolamine), EC 3.1.4.46
   Sn-Glycero-3-phosphoethanolamine + H2O → Ethanolamine + Glycerol 3-phosphate + H+  (cytosol)
   Genes: WP_009193826.1

60. 2-acyl-glycerophospho-glycerol acyltransferase (n-C16:0)
   2-Acyl-sn-glycero-3-phosphoglycerol (n-C16:0) + ATP + Hexadecanoate (n-C16:0) → AMP + Phosphatidylglycerol (dihexadecanoyl, n-C16:0) + Diphosphate  (cytosol)

61. Lysophospholipase L2 (2-acylglycerophosphoethanolamine, n-C18:0), EC 3.1.1.5
   2-Acyl-sn-glycero-3-phosphoethanolamine (n-C18:0) + H2O → Sn-Glycero-3-phosphoethanolamine + H+ + Octadecanoate (n-C18:0)  (cytosol)
   Genes: WP_009196327.1

62. Phosphatidate phosphatase (periplasmic, n-C16:0), EC 3.1.3.4
   H2O + 1,2-dihexadecanoyl-sn-glycerol 3-phosphate → 1,2-Diacyl-sn-glycerol (dihexadecanoyl, n-C16:0) + Phosphate  (periplasm)

63. Phosphatidate phosphatase (periplasmic, n-C16:1)
   H2O + 1,2-dihexadec-9-enoyl-sn-glycerol 3-phosphate → 1,2-Diacyl-sn-glycerol (dihexadec-9-enoyl, n-C16:1) + Phosphate  (periplasm)

64. Phosphatidate phosphatase (periplasmic, n-C18:1)
   H2O + 1,2-dioctadec-11-enoyl-sn-glycerol 3-phosphate → 1,2-Diacyl-sn-glycerol (dioctadec-11-enoyl, n-C18:1) + Phosphate  (periplasm)

65. Phosphatidylglycerol phosphate phosphatase (periplasm, n-C18:0), EC 3.1.3.27
   H2O + Phosphatidylglycerophosphate (dioctadecanoyl, n-C18:0) → Phosphatidylglycerol (dioctadecanoyl, n-C18:0) + Phosphate  (periplasm)

66. Phospholipase A2 (phosphatidylglycerol, n-C18:0) (periplasm)
   H2O + Phosphatidylglycerol (dioctadecanoyl, n-C18:0) → 1-Acyl-sn-glycero-3-phosphoglycerol (n-C18:0) + H+ + Octadecanoate (n-C18:0)  (periplasm)

67. Lysophospholipase L1 (2-acylglycerophosphoglycerol, n-C18:0) (periplasm)
   1-Acyl-sn-glycero-3-phosphoglycerol (n-C18:0) + H2O → Glycerophosphoglycerol + H+ + Octadecanoate (n-C18:0)  (periplasm)
   Genes: WP_009197386.1

68. Phospholipase A1 (phosphatidylethanolamine, n-C16:0) (periplasm), EC 3.1.1.32
   H2O + Phosphatidylethanolamine (dihexadecanoyl, n-C16:0) → 2-Acyl-sn-glycero-3-phosphoethanolamine (n-C16:0) + H+ + Hexadecanoate (n-C16:0)  (periplasm)

69. Phospholipase A1 (phosphatidylglycerol, n-C12:0) (periplasm)
   H2O + Phosphatidylglycerol (didodecanoyl, n-C12:0) → 2-Acyl-sn-glycero-3-phosphoglycerol (n-C12:0) + Dodecanoate (n-C12:0) + H+  (periplasm)

70. Phospholipase A1 (phosphatidylglycerol, n-C14:0) (periplasm)
   H2O + Phosphatidylglycerol (ditetradecanoyl, n-C14:0) → 2-Acyl-sn-glycero-3-phosphoglycerol (n-C14:0) + H+ + Tetradecanoate (n-C14:0)  (periplasm)

71. Phospholipase A1 (phosphatidylglycerol, n-C14:1) (periplasm)
   H2O + Phosphatidylglycerol (ditetradec-7-enoyl, n-C14:1) → 2-Acyl-sn-glycero-3-phosphoglycerol (n-C14:1) + H+ + Tetradecenoate (n-C14:1)  (periplasm)

72. Phospholipase A1 (phosphatidylglycerol, n-C16:0) (periplasm)
   H2O + Phosphatidylglycerol (dihexadecanoyl, n-C16:0) → 2-Acyl-sn-glycero-3-phosphoglycerol (n-C16:0) + H+ + Hexadecanoate (n-C16:0)  (periplasm)

73. Phospholipase A2 (phosphatidate, n-C12:0) (periplasm), EC 3.1.1.4
   H2O + 1,2-didodecanoyl-sn-glycerol 3-phosphate → 1-dodecanoyl-sn-glycerol 3-phosphate + Dodecanoate (n-C12:0) + H+  (periplasm)

74. Lysophospholipase L1 (2-acylglycerophosphotidate, n-C12:0) (periplasm), EC 3.1.1.5
   1-dodecanoyl-sn-glycerol 3-phosphate + H2O → Dodecanoate (n-C12:0) + Glycerol 3-phosphate + H+  (periplasm)
   Genes: WP_009197386.1

75. Phospholipase A2 (phosphatidate, n-C14:0) (periplasm), EC 3.1.1.4
   H2O + 1,2-ditetradecanoyl-sn-glycerol 3-phosphate → 1-tetradecanoyl-sn-glycerol 3-phosphate + H+ + Tetradecanoate (n-C14:0)  (periplasm)

76. Lysophospholipase L1 (2-acylglycerophosphotidate, n-C14:0) (periplasm), EC 3.1.1.5
   1-tetradecanoyl-sn-glycerol 3-phosphate + H2O → Glycerol 3-phosphate + H+ + Tetradecanoate (n-C14:0)  (periplasm)
   Genes: WP_009197386.1

77. Phospholipase A2 (phosphatidate, n-C14:1) (periplasm), EC 3.1.1.4
   H2O + 1,2-ditetradec-7-enoyl-sn-glycerol 3-phosphate → 1-tetradec-7-enoyl-sn-glycerol 3-phosphate + H+ + Tetradecenoate (n-C14:1)  (periplasm)

78. Lysophospholipase L1 (2-acylglycerophosphotidate, n-C14:1) (periplasm), EC 3.1.1.5
   1-tetradec-7-enoyl-sn-glycerol 3-phosphate + H2O → Glycerol 3-phosphate + H+ + Tetradecenoate (n-C14:1)  (periplasm)
   Genes: WP_009197386.1

79. Phospholipase A2 (phosphatidate, n-C18:0) (periplasm), EC 3.1.1.4
   H2O + 1,2-dioctadecanoyl-sn-glycerol 3-phosphate → 1-octadecanoyl-sn-glycerol 3-phosphate + H+ + Octadecanoate (n-C18:0)  (periplasm)

80. Lysophospholipase L1 (2-acylglycerophosphotidate, n-C18:0) (periplasm), EC 3.1.1.5
   1-octadecanoyl-sn-glycerol 3-phosphate + H2O → Glycerol 3-phosphate + H+ + Octadecanoate (n-C18:0)  (periplasm)
   Genes: WP_009197386.1

81. Phospholipase A2 (phosphatidylethanolamine, n-C12:0) (periplasm)
   H2O + Phosphatidylethanolamine (didodecanoyl, n-C12:0) → 1-Acyl-sn-glycero-3-phosphoethanolamine (n-C12:0) + Dodecanoate (n-C12:0) + H+  (periplasm)

82. Lysophospholipase L1 (2-acylglycerophosphoethanolamine, n-C12:0) (periplasm)
   1-Acyl-sn-glycero-3-phosphoethanolamine (n-C12:0) + H2O → Dodecanoate (n-C12:0) + Sn-Glycero-3-phosphoethanolamine + H+  (periplasm)
   Genes: WP_009197386.1

83. Phospholipase A2 (phosphatidylethanolamine, n-C14:0) (periplasm)
   H2O + Phosphatidylethanolamine (ditetradecanoyl, n-C14:0) → 1-Acyl-sn-glycero-3-phosphoethanolamine (n-C14:0) + H+ + Tetradecanoate (n-C14:0)  (periplasm)

84. Lysophospholipase L1 (2-acylglycerophosphoethanolamine, n-C14:0) (periplasm)
   1-Acyl-sn-glycero-3-phosphoethanolamine (n-C14:0) + H2O → Sn-Glycero-3-phosphoethanolamine + H+ + Tetradecanoate (n-C14:0)  (periplasm)
   Genes: WP_009197386.1

85. Phospholipase A2 (phosphatidylethanolamine, n-C14:1) (periplasm)
   H2O + Phosphatidylethanolamine (ditetradec-7-enoyl, n-C14:1) → 1-Acyl-sn-glycero-3-phosphoethanolamine (n-C14:1) + H+ + Tetradecenoate (n-C14:1)  (periplasm)

86. Lysophospholipase L1 (2-acylglycerophosphoethanolamine, n-C14:1) (periplasm)
   1-Acyl-sn-glycero-3-phosphoethanolamine (n-C14:1) + H2O → Sn-Glycero-3-phosphoethanolamine + H+ + Tetradecenoate (n-C14:1)  (periplasm)
   Genes: WP_009197386.1

87. Phospholipase A2 (phosphatidylethanolamine, n-C16:1) (periplasm)
   H2O + Phosphatidylethanolamine (dihexadec-9enoyl, n-C16:1) → 1-Acyl-sn-glycero-3-phosphoethanolamine (n-C16:1) + H+ + Hexadecenoate (n-C16:1)  (periplasm)

88. Lysophospholipase L1 (2-acylglycerophosphoethanolamine, n-C16:1) (periplasm)
   1-Acyl-sn-glycero-3-phosphoethanolamine (n-C16:1) + H2O → Sn-Glycero-3-phosphoethanolamine + H+ + Hexadecenoate (n-C16:1)  (periplasm)
   Genes: WP_009197386.1

89. Phospholipase A2 (phosphatidylethanolamine, n-C18:0) (periplasm)
   H2O + Phosphatidylethanolamine (dioctadecanoyl, n-C18:0) → 1-Acyl-sn-glycero-3-phosphoethanolamine (n-C18:0) + H+ + Octadecanoate (n-C18:0)  (periplasm)

90. Lysophospholipase L1 (2-acylglycerophosphoethanolamine, n-C18:0) (periplasm)
   1-Acyl-sn-glycero-3-phosphoethanolamine (n-C18:0) + H2O → Sn-Glycero-3-phosphoethanolamine + H+ + Octadecanoate (n-C18:0)  (periplasm)
   Genes: WP_009197386.1

91. Phospholipase A2 (phosphatidylethanolamine, n-C18:1) (periplasm)
   H2O + Phosphatidylethanolamine (dioctadec-11-enoyl, n-C18:1) → 1-Acyl-sn-glycero-3-phosphoethanolamine (n-C18:1) + H+ + Octadecenoate (n-C18:1)  (periplasm)

92. Lysophospholipase L1 (2-acylglycerophosphoethanolamine, n-C18:1) (periplasm)
   1-Acyl-sn-glycero-3-phosphoethanolamine (n-C18:1) + H2O → Sn-Glycero-3-phosphoethanolamine + H+ + Octadecenoate (n-C18:1)  (periplasm)
   Genes: WP_009197386.1

93. Phospholipase A2 (phosphatidylglycerol, n-C16:1) (periplasm)
   H2O + Phosphatidylglycerol (dihexadec-9-enoyl, n-C16:1) → 1-Acyl-sn-glycero-3-phosphoglycerol (n-C16:1) + H+ + Hexadecenoate (n-C16:1)  (periplasm)

94. Lysophospholipase L1 (2-acylglycerophosphoglycerol, n-C16:1) (periplasm)
   1-Acyl-sn-glycero-3-phosphoglycerol (n-C16:1) + H2O → Glycerophosphoglycerol + H+ + Hexadecenoate (n-C16:1)  (periplasm)
   Genes: WP_009197386.1

95. Phospholipase A2 (phosphatidylglycerol, n-C18:1) (periplasm)
   H2O + Phosphatidylglycerol (dioctadec-11-enoyl, n-C18:1) → 1-Acyl-sn-glycero-3-phosphoglycerol (n-C18:1) + H+ + Octadecenoate (n-C18:1)  (periplasm)

96. Lysophospholipase L1 (2-acylglycerophosphoglycerol, n-C18:1) (periplasm)
   1-Acyl-sn-glycero-3-phosphoglycerol (n-C18:1) + H2O → Glycerophosphoglycerol + H+ + Octadecenoate (n-C18:1)  (periplasm)
   Genes: WP_009197386.1

Genes: WP_009196307.1, WP_009197591.1, WP_009195186.1, WP_009196309.1, WP_009194107.1, WP_009195986.1, WP_009193747.1, WP_009193783.1, WP_009196670.1, WP_009193826.1, WP_009197386.1, WP_009196327.1, WP_009194105.1, WP_009193723.1

Subsystem: Glycerophospholipid metabolism